# S-Adenosyl-L-Methionine Biosynthesis (SMP0441055)

Organism: Veillonella atypica ACS-049-V-Sch6
Category: Metabolite Pathway / Metabolic
Propagated by homology from SMP0000857

## Description
S-adenosyl-L-methionine biosynthesis(SAM) is synthesized in the cytosol of the cell from L-methionine and ATP. This reaction is catalyzed by methionine adenosyltransferase. L methione is taken up from the environment through a complex reaction coupled transport and then proceeds too synthesize the s adenosylmethionine through a adenosylmethionine synthase. S-adenosylmethionine then interacts with a hydrogen ion through an adenosylmethionine decarboxylase resulting in a carbon dioxide and a S-adenosyl 3-methioninamine. This compound interacts with a putrescine through a spermidine synthase resulting in a spermidine, a hydrogen ion and a S-methyl-5'-thioadenosine. The latter compound is degraded by interacting with a water molecule through a 5' methylthioadenosine nucleosidase resulting in an adenine and a S-methylthioribose which is then release into the environment

## Proteins
S-adenosylmethionine decarboxylase proenzyme

## Genes in the diagram
speD, speE, HMPREF9321_1499, HMPREF9321_0358, carB, metI, HMPREF9321_1537, HMPREF9321_1817

## Compounds and other labels in the diagram
5'-S-methyl-5'-thioadenosine; 5-Methylthioribose; Acetyl-CoA; Adenine; Adenosine diphosphate; Adenosine triphosphate; Carbon dioxide; Coenzyme A; D-Methionine; Hydrogen Ion; L-Methionine; Magnesium; N8-Acetylspermidine; Phosphate; Protein; Putrescine; Pyrophosphate; Pyruvic acid; S-Adenosylmethioninamine; S-Adenosylmethionine; Spermidine; Water

## Reactions among these elements
1. S-Adenosylmethionine + Hydrogen Ion => S-Adenosylmethioninamine + Carbon dioxide; catalysed by S-adenosylmethionine decarboxylase proenzyme